Organism: Pacificitalea manganoxidans. Proteins placed by automatic annotation (unreviewed entries).

Sub-pathway: UDP-alpha-D-glucuronate from UDP-alpha-D-glucose
Step 1 of 1: UDP-glucose 6-dehydrogenase (EC 1.1.1.22). Genes: CBW24_17510 (A0A291M4U7)
  UDP-alpha-D-glucose + 2 NAD(+) + H2O = UDP-alpha-D-glucuronate + 2 NADH + 3 H(+) [RHEA:23596]

Pathway: UDP-alpha-D-glucuronate biosynthesis (nucleotide-sugar biosynthesis) in Pacificitalea manganoxidans.
